Arginine biosynthesis in Sphingopyxis alaskensis RB2256

Genome GCF_000013985.1 (Alphaproteobacteria); 12 of 12 orthologous groups present.

- ArgA, N-acetylglutamate synthase (COG1246; EC 2.3.1.1): SALA_RS14410 (WP_011543100.1, 155 aa)
- ArgJ, Glutamate N-acetyltransferase (ornithine transacetylase) (COG1364; EC 2.3.1.1;EC 2.3.1.35): SALA_RS00790 (WP_011540471.1, 408 aa)
- ArgB, N-acetylglutamate kinase (COG0548; EC 2.7.2.8): SALA_RS15735 (WP_011543361.1, 302 aa)
- ArgC, N-acetyl-gamma-glutamylphosphate reductase (COG0002; EC 1.2.1.38): SALA_RS03545 (WP_011541022.1, 311 aa)
- ArgD, Acetylornithine aminotransferase (COG0160; EC 2.6.1.11): SALA_RS15010 (WP_011543219.1, 435 aa)
- ArgD, Acetylornithine aminotransferase (COG4992; EC 2.6.1.11;EC 2.6.1.17): SALA_RS06890 (WP_011541653.1, 395 aa)
- ArgE, Acetylornithine deacetylase (COG0624; EC 3.5.1.16): SALA_RS01085 (WP_011540532.1, 457 aa), SALA_RS01865 (WP_011540686.1, 514 aa), SALA_RS09850 (WP_011542227.1, 402 aa), SALA_RS10280 (WP_011542306.1, 377 aa)
- CarA, Carbamoylphosphate synthase small subunit (COG0505; EC 6.3.5.5): SALA_RS04960 (WP_011541288.1, 423 aa)
- CarB, Carbamoylphosphate synthase large subunit (COG0458; EC 6.3.5.5): SALA_RS04970 (WP_011541290.1, 1106 aa)
- ArgF, Ornithine carbamoyltransferase (COG0078; EC 2.1.3.3): SALA_RS06885 (WP_011541652.1, 307 aa)
- ArgG, Argininosuccinate synthase (COG0137; EC 6.3.4.5): SALA_RS02480 (WP_011540807.1, 405 aa)
- ArgH, Argininosuccinate lyase (COG0165; EC 4.3.2.1): SALA_RS01015 (WP_041382924.1, 459 aa)
